Flp/Tad pili in Pseudomonas putida KT2440

Genome GCF_000007565.2 (Gammaproteobacteria); 2 of 12 orthologous groups present.

- CpaA, Flp/Tad pilus assembly peptidase CpaA/TadV (COG4960): PP_RS03030 (WP_010951848.1, 156 aa)
- TadD, Flp/Tad pilus assembly pilotin TadD, contains TPR repeats (COG5010): PP_RS03875 (WP_010951970.1, 573 aa)
Not found in this genome: CpaB (COG3745), CpaC (COG4964), CpaE (COG4963), CpaF (COG4962), Flp (COG3847), RcpB (COG6008), TadB (COG4965), TadC (COG2064), TadE (COG4961), TadF (COG6007)
